Path2Models BMID000000140835: Pyruvate metabolism
Organism: Zea mays
36 reactions and 98 genes.
The model assigns no subsystems; reactions are grouped by the KEGG pathway of their KEGG reaction, so a group may be only a fragment of its pathway. Arrows are two-way because the pipeline did not curate directions.

1. Succinate:ubiquinone oxidoreductase (MNXR35686_i), EC 1.3.5.1
   succinate(2-) + Ubiquinone <=> Ubiquinol + fumarate(2-)  (intracellular)
   Genes: LOC100216648 or LOC100279930 or LOC100280324 or LOC100281355 or LOC100502233

2. (S)-malate hydro-lyase (fumarate-forming) (MNXR2338_i), EC 4.2.1.2
   H2O + fumarate(2-) <=> (S)-malate  (intracellular)
   Genes: LOC100279871

3. (S)-malate:NAD+ oxidoreductase (MNXR3464_i), EC 1.1.1.299, 1.1.1.37, 1.1.1.38
   H(+) + NADH(2-) + oxaloacetate <=> NAD(+) + (S)-malate  (intracellular)
   Genes: LOC100193491 or LOC100193663 or LOC100193743 or LOC100272900 or LOC100273428 or LOC100274264 or LOC100280767 or LOC100282134 or LOC542598

4. (S)-malate:NAD+ oxidoreductase (decarboxylating) (MNXR3470_i), EC 1.1.1.38, 1.1.1.39, 1.1.1.40, 4.1.1.3
   NAD(+) + (S)-malate <=> NADH(2-) + CO(2) + pyruvate  (intracellular)
   Genes: LOC100501486 or LOC100284598 or LOC100286036 or LOC542209 or LOC542233 or LOC542331

5. pyruvate:thiamin diphosphate acetaldehydetransferase (decarboxylating) (MNXR59103_i), EC 1.2.4.1, 2.2.1.6, 4.1.1.1
   H(+) + H(+) + pyruvate + Thiamine diphosphate <=> CO(2) + 2-Hydroxyethyl-ThPP  (intracellular)
   Genes: LOC541919 or LOC542376 or LOC542651 or LOC100272256 or LOC100272834 or LOC100282233 or LOC100283889 or LOC100284103 or LOC541705 or LOC542483 or LOC542607 or LOC100274341 or LOC100279727 or LOC100284799 or LOC100285396 or LOC100192900 or LOC100274483 or LOC100284493 or LOC100383599 or LOC100501719 or LOC541781

6. R03270 (MNXR59470_i), EC 1.2.4.1
   H(+) + [Dihydrolipoyllysine-residue acetyltransferase] S-acetyldihydrolipoyllysine + Thiamine diphosphate <=> 2-Hydroxyethyl-ThPP + Enzyme N6-(lipoyl)lysine  (intracellular)
   Genes: LOC100272256 or LOC100272834 or LOC100282233 or LOC100283889 or LOC100284103 or LOC541705 or LOC542483 or LOC542607 or LOC100192900 or LOC100274483 or LOC100284493 or LOC100383599 or LOC100501719 or LOC541781 or LOC541919 or LOC542376 or LOC542651

7. enzyme N6-(dihydrolipoyl)lysine:NAD+ oxidoreductase (MNXR60456_i), EC 1.8.1.4
   H(+) + NADH(2-) + Enzyme N6-(lipoyl)lysine <=> dihydrolipoylprotein + NAD(+)  (intracellular)
   Genes: LOC100383599 or LOC100501719 or LOC100280624 or LOC100284269 or LOC100383412 or LOC100383579 or LOC100191513 or LOC100273293 or 100273630 or LOC100283617 or LOC100273293 or LOC100192900 or LOC100272256 or LOC100272834 or LOC100274483 or LOC100282233 or LOC100283889 or LOC100284103 or LOC100284493 or LOC541705 or LOC541781 or LOC541919 or LOC542376 or LOC542483 or LOC542607 or LOC542651

8. acetyl-CoA:enzyme N6-(dihydrolipoyl)lysine S-acetyltransferase (MNXR15075_i), EC 2.3.1.12
   dihydrolipoylprotein + acetyl-CoA(4-) <=> CoA + [Dihydrolipoyllysine-residue acetyltransferase] S-acetyldihydrolipoyllysine  (intracellular)
   Genes: LOC100192900 or LOC100274483 or LOC100284493 or LOC541781 or LOC100272256 or LOC100272834 or LOC100282233 or LOC100283889 or LOC100284103 or LOC100383599 or LOC100501719 or LOC541705 or LOC541919 or LOC542376 or LOC542483 or LOC542607 or LOC542651

9. Acetaldehyde:NAD+ oxidoreductase (MNXR657_i), EC 1.17.1.4, 1.2.1.18, 1.2.1.19, 1.2.1.21, 1.2.1.22, 1.2.1.24, 1.2.1.28, 1.2.1.3, 1.2.1.31, 1.2.1.32, 1.2.1.36, 1.2.1.39, 1.2.1.41, 1.2.1.46, 1.2.1.47, 1.2.1.48, 1.2.1.5, 1.2.1.69, 1.2.1.8, 1.5.1.12
   H2O + acetaldehyde + NAD(+) <=> 2 H(+) + NADH(2-) + acetate  (intracellular)
   Genes: LOC100280692 or LOC100281700 or LOC100282748 or LOC100284774 or LOC100285809 or LOC100382449 or 100382968 or LOC542567 or LOC732806

10. ATP:acetate adenylyltransferase (MNXR56306_i), EC 6.2.1.1
   H(+) + acetate + ATP <=> diphosphate(3-) + acetyl AMP  (intracellular)
   Genes: LOC100279194

11. acetyl adenylate:CoA acetyltransferase (MNXR56276_i), EC 6.2.1.1
   H(+) + AMP + acetyl-CoA(4-) <=> CoA + acetyl AMP  (intracellular)
   Genes: LOC100279194

12. ATP:pyruvate,phosphate phosphotransferase (MNXR4389_i), EC 2.7.9.1
   pyruvate + ATP + phosphate <=> H(+) + diphosphate(3-) + AMP + phosphoenolpyruvate  (intracellular)
   Genes: LOC542759

13. ATP:pyruvate 2-O-phosphotransferase (MNXR4545_i), EC 2.7.1.40
   pyruvate + ATP <=> H(+) + ADP + phosphoenolpyruvate  (intracellular)
   Genes: LOC100191614 or LOC100193244 or LOC100272951 or LOC100272999 or LOC100273990 or LOC100272951 or LOC100282820 or LOC100283452 or LOC100283899 or LOC542177 or LOC100282166 or LOC100283650 or LOC100283790 or LOC100283855 or LOC100381602

14. ATP:oxaloacetate carboxy-lyase (transphosphorylating;phosphoenolpyruvate-forming) (MNXR4383_i), EC 4.1.1.49
   CO(2) + ADP + phosphoenolpyruvate <=> ATP + oxaloacetate  (intracellular)
   Genes: LOC100279748 or LOC541622 or LOC542372 or LOC542372 or LOC542393 or LOC542479

15. phosphate:oxaloacetate carboxy-lyase (adding phosphate;phosphoenolpyruvate-forming) (MNXR4381_i), EC 4.1.1.31
   H(+) + oxaloacetate + phosphate <=> CO(2) + H2O + phosphoenolpyruvate  (intracellular)
   Genes: LOC542372 or LOC542372 or LOC542393 or LOC542479 or LOC100279748 or LOC541622

16. (S)-Malate:NADP+ oxidoreductase(oxaloacetate-decarboxylating) (MNXR3471_i), EC 1.1.1.38, 1.1.1.39, 1.1.1.40, 4.1.1.3
   CO(2) + pyruvate + NADPH <=> NADP(+) + (S)-malate  (intracellular)
   Genes: LOC100284598 or LOC100286036 or LOC542209 or LOC542233 or LOC542331 or LOC100501486

17. (S)-malate:NADP+ oxidoreductase (MNXR3468_i), EC 1.1.1.299, 1.1.1.82
   H(+) + oxaloacetate + NADPH <=> NADP(+) + (S)-malate  (intracellular)
   Genes: LOC542374

18. acetyl-CoA:glyoxylate C-acetyltransferase (thioester-hydrolysing, carboxymethyl-forming) (MNXR3388_i), EC 2.3.3.9, 4.1.3.2
   H2O + acetyl-CoA(4-) + glyoxylate <=> H(+) + CoA + (S)-malate  (intracellular)
   Genes: LOC542252

19. (S)-Lactate:oxaloacetate oxidoreductase (MNXR6946_i), EC 1.1.99.7
   pyruvate + (S)-malate <=> (S)-lactate + oxaloacetate  (intracellular)
   Genes: LOC100193279 or LOC100282503

20. (S)-Lactate:NAD+ oxidoreductase (MNXR3215_i), EC 1.1.1.27
   H(+) + NADH(2-) + pyruvate <=> (S)-lactate + NAD(+)  (intracellular)
   Genes: LOC100193279 or LOC100282503

21. (S)-Lactate:ferricytochrome-c 2-oxidoreductase (MNXR3190_i), EC 1.1.2.3
   2 H(+) + pyruvate + 2 ferrocytochrome c <=> (S)-lactate + 2 ferricytochrome c  (intracellular)
   Genes: LOC100193279 or LOC100282503

22. (R)-Lactate:ferricytochrome-c 2-oxidoreductase (MNXR1397_i), EC 1.1.2.4
   2 H(+) + pyruvate + 2 ferrocytochrome c <=> 2 ferricytochrome c + (R)-lactate  (intracellular)
   Genes: LOC100275430

23. (R)-S-Lactoylglutathione hydrolase (MNXR2772_i), EC 3.1.2.6
   H(+) + (R)-lactate + glutathione <=> (R)-S-lactoylglutathionate(1-) + H2O  (intracellular)
   Genes: LOC100193826

24. (R)-S-Lactoylglutathione methylglyoxal-lyase (isomerizing) (MNXR3231_i), EC 4.4.1.5
   methylglyoxal + glutathione <=> (R)-S-lactoylglutathionate(1-)  (intracellular)
   Genes: LOC100191237 or LOC100280481 or LOC100281139 or LOC100382199 or LOC542115

25. GTP:oxaloacetate carboxy-lyase (adding GTP;phosphoenolpyruvate-forming) (MNXR55831_i), EC 4.1.1.32
   H(+) + oxaloacetate + GTP <=> CO(2) + GDP(2-) + phosphoenolpyruvate  (intracellular)
   Genes: LOC542372 or LOC100279748 or LOC541622 or LOC542372 or LOC542393 or LOC542479

26. pyruvate:ferredoxin 2-oxidoreductase (CoA-acetylating) (MNXR56605_i), EC 1.2.7.-, 1.2.7.1
   H(+) + CO(2) + reduced ferredoxin + acetyl-CoA(4-) <=> CoA + oxidized ferredoxin + pyruvate  (intracellular)
   Genes: LOC100192900 or LOC100272256 or LOC100272834 or LOC100274483 or LOC100282233 or LOC100283889 or LOC100284103 or LOC100284493 or LOC100383599 or LOC100501719 or LOC541705 or LOC541781 or LOC542483 or LOC542607

27. NTP:pyruvate O2-phosphotransferase (MNXR15015_i), EC 2.7.1.40
   pyruvate + ribonucleoside triphosphate <=> ribonucleoside diphosphate + phosphoenolpyruvate  (intracellular)
   Genes: LOC100191614 or LOC100193244 or LOC100272951 or LOC100272999 or LOC100273990 or LOC100272951 or LOC100282820 or LOC100283452 or LOC100283899 or LOC542177

28. ITP:oxaloacetate carboxy-lyase (adding ITP; phosphoenolpyruvate-forming) (MNXR57656_i), EC 4.1.1.32, 4.1.1.49
   H(+) + CO(2) + phosphoenolpyruvate + IDP <=> ITP(3-) + oxaloacetate  (intracellular)
   Genes: LOC542372 or LOC100279748 or LOC541622 or LOC542372 or LOC542393 or LOC542479

29. ATP:pyruvate,water phosphotransferase (MNXR4414_i), EC 2.7.9.2
   H2O + pyruvate + ATP <=> 2 H(+) + AMP + phosphoenolpyruvate + phosphate  (intracellular)
   Genes: LOC100191614 or LOC100193244 or LOC100272951 or LOC100272999 or LOC100273990 or LOC100272951 or LOC100282820 or LOC100283452 or LOC100283899 or LOC542177

30. Acetyl-CoA:formate C-acetyltransferase (MNXR4175_i), EC 1.97.1.4, 2.3.1.54
   CoA + pyruvate <=> acetyl-CoA(4-) + formate  (intracellular)
   Genes: LOC100192900 or LOC100272256 or LOC100272834 or LOC100274483 or LOC100282233 or LOC100283889 or LOC100284103 or LOC100284493 or LOC100383599 or LOC100501719 or LOC541705 or LOC541781 or LOC542483 or LOC542607

31. Acetyl-CoA:acetyl-CoA C-acetyltransferase (MNXR341_i), EC 2.3.1.16, 2.3.1.9
   CoA + acetoacetyl-CoA(4-) <=> 2 acetyl-CoA(4-)  (intracellular)
   Genes: LOC100274017 or LOC100282283

32. acetyl-CoA:3-methyl-2-oxobutanoate C-acetyltransferase (thioester-hydrolysing, carboxymethyl-forming) (MNXR3135_i), EC 2.3.3.13, 4.1.3.12
   H2O + acetyl-CoA(4-) + 3-methyl-2-oxobutanoate <=> H(+) + CoA + (2S)-2-isopropylmalate(2-)  (intracellular)
   Genes: LOC100280189 or LOC100280499 or LOC100281571

33. Acetyl-CoA:carbon-dioxide ligase (ADP-forming) (MNXR358_i), EC 6.4.1.2
   H(+) + malonyl-CoA(5-) + ADP + phosphate <=> acetyl-CoA(4-) + ATP + bicarbonate  (intracellular)
   Genes: LOC542319

34. Acetate:CoA ligase (ADP-forming) (MNXR9724_i), EC 6.2.1.13
   CoA + acetate + ATP <=> acetyl-CoA(4-) + ADP + phosphate  (intracellular)
   Genes: LOC100279194

35. Acetaldehyde:NADP+ oxidoreductase (MNXR658_i), EC 1.2.1.3, 1.2.1.4, 1.2.1.5
   H2O + NADP(+) + acetaldehyde <=> 2 H(+) + acetate + NADPH  (intracellular)
   Genes: LOC100280692 or LOC100281700 or LOC100282748 or LOC100284774 or LOC100285809 or LOC100382449 or 100382968 or LOC542567 or LOC732806

36. Acetyl phosphate phosphohydrolase (MNXR461_i), EC 3.6.1.7
   H2O + acetyl phosphate(2-) <=> H(+) + acetate + phosphate  (intracellular)
   Genes: LOC100280786